# Vesicle trafficking > post-Golgi trafficking > clathrin coated vesicle (CCV) machinery > TPLATE cargo co-adaptor complex > component TML

Organism: Oryza brachyantha
Source: MapMan bin assignment (PLAZA 5.0)

Genes assigned to this bin (1):
- OB08G17150

Identifier: 22.3.1.7.2
Parent bin: Vesicle trafficking > post-Golgi trafficking > clathrin coated vesicle (CCV) machinery > TPLATE cargo co-adaptor complex
